# C5-Branched dibasic acid metabolism - Deinococcus ficus
KEGG pathway dfc00660
Organism: Deinococcus ficus (Prokaryotes > Bacteria > Deinococcota > Deinococcus)
Projected from a reference pathway through KEGG orthologs, so not all of it need apply to this organism.
Class: Metabolism > Carbohydrate metabolism

Isoleucine biosynthesis, pyruvate => 2-oxobutanoate (module M00535, partly present):
Step 1: Pyruvate => (R)-2-Methylmalate. Reaction R07399. No gene is listed for this step.
Step 2: (R)-2-Methylmalate <=> 2-Methylmaleate. (R)-2-Methylmalate <=> 2-Methylmaleate + H2O (R03896, EC 4.2.1.35). Catalysed by 3-isopropylmalate/(R)-2-methylmalate dehydratase large subunit: DFI_08790; 3-isopropylmalate/(R)-2-methylmalate dehydratase small subunit: DFI_08780.
Step 3: 2-Methylmaleate <=> D-erythro-3-Methylmalate. 2-Methylmaleate + H2O <=> D-erythro-3-Methylmalate (R03898, EC 4.2.1.35). Catalysed by 3-isopropylmalate/(R)-2-methylmalate dehydratase large subunit: DFI_08790; 3-isopropylmalate/(R)-2-methylmalate dehydratase small subunit: DFI_08780.
Step 4: D-erythro-3-Methylmalate <=> 2-Oxobutanoate. 2-Oxobutanoate + CO2 + NADH + H+ <=> D-erythro-3-Methylmalate + NAD+ (R00994, EC 1.1.1.85). Catalysed by 3-isopropylmalate dehydrogenase: DFI_08775.

Further reactions:
  Pyruvate => Parapyruvate. Parapyruvate <=> 2 Pyruvate (R00008, EC 4.1.3.17). Catalysed by 4-hydroxy-4-methyl-2-oxoglutarate aldolase: DFI_14490, DFI_14890, DFI_19280.
  Pyruvate => (S)-2-Acetolactate. (S)-2-Acetolactate + CO2 <=> 2 Pyruvate (R00226, EC 2.2.1.6). Catalysed by acetolactate synthase I/II/III large subunit: DFI_08385; acetolactate synthase I/III small subunit: DFI_08390.
  Itaconate <=> Itaconyl-CoA. ATP + Itaconate + CoA <=> ADP + Orthophosphate + Itaconyl-CoA (R02404, EC 6.2.1.5). Catalysed by succinyl-CoA synthetase alpha subunit: DFI_06765; succinyl-CoA synthetase beta subunit: DFI_06760.
